Organism: Imperialibacter roseus P4T, genome GCF_032999765.1 (Bacteroidota); 1 of 1 orthologous groups of one pathway present.

- Eda, 2-keto-3-deoxy-6-phosphogluconate aldolase (COG0800; EC 4.1.2.14): RT717_RS20255 (WP_317488177.1, 218 aa)
  2-dehydro-3-deoxy-6-phospho-D-gluconate = D-glyceraldehyde 3-phosphate + pyruvate

Pathway or system: Entner-Doudoroff pathway.
